Organism: Aequorivita viscosa. Proteins placed by automatic annotation (unreviewed entries).

Other members. Genes: SAMN04487908_102136 (A0A1M6B8J2)

Pathway: dimethylallyl diphosphate biosynthesis (isoprenoid biosynthesis) in Aequorivita viscosa.
